Gut microbiome atlas model msp_1032: beta-Alanine metabolism
Organism: unclassified Clostridiales 6 (metagenomic species pangenome msp_1032)
5 reactions.
The model file names no subsystems; reactions are grouped by the subsystem or pathway that their identifiers have in BiGG, VMH, KEGG or MetaCyc, so a group may be only a fragment of its pathway.

- L-Aspartate + H+ → CO2 + beta-Alanine in the cytosol. L-Aspartate 1-carboxy-lyase (EC 4.1.1.11, 4.1.1.15), no gene assigned.
- ATP + beta-Alanine + Pantoate → PPi + AMP + PAN in the cytosol. (R)-Pantoate:beta-alanine ligase (AMP-forming) (EC 6.3.2.1), no gene assigned.
- H2O + NAD + 3-Aminopropanal → NADH + 2 H+ + beta-Alanine in the cytosol. beta-Aminopropion aldehyde:NAD+ oxidoreductase (EC 1.2.1.3), no gene assigned.
- 3-Hydroxypropanoyl-CoA ⇌ H2O + Acrylyl-CoA in the cytosol. 3-Hydroxypropionyl-CoA hydro-lyase (EC 4.2.1.17), no gene assigned.
- Acrylyl-CoA + FADH2 → FAD + Propionyl-CoA in the cytosol. Propanoyl-CoA:(acceptor) 2,3-oxidoreductase (EC 1.3.99.3), no gene assigned.